Gut microbiome atlas model msp_0592: Sphingolipid metabolism
Organism: unclassified Christensenellaceae-Catabacteriaceae (metagenomic species pangenome msp_0592)
5 reactions.
The model file names no subsystems; reactions are grouped by the subsystem or pathway that their identifiers have in BiGG, VMH, KEGG or MetaCyc, so a group may be only a fragment of its pathway.

reaction | equation | compartment | EC | gene rule | PMID
rxn01844: Sphingomyelin cholinephosphohydrolase | H2O + Sphingomyelin => Ceramide + Phosphocholine | cytosol | 3.1.4.12 | - | -
rxn02409: beta-D-Galactosyl-1,4-beta-D-glucosylceramide galactohydrolase | H2O + LacCer => beta D-Galactose + Glucocerebroside | cytosol | 3.2.1.23 | - | -
rxn02821: Acylneuraminyl hydrolase | H2O + GM4 => Neu5Ac + Cerebroside | cytosol | 3.2.1.18 | - | -
rxn11567: beta-D-Galactosyl-1,4-beta-D-glucosylceramide galactohydrolase | H2O + LacCer => Galactose + Glucocerebroside | cytosol | 3.2.1.23 | - | -
rxn11587: Digalactosylceramide galactohydrolase | H2O + Digalactosylceramide => Galactose + Cerebroside | cytosol | 3.2.1.22 | - | -